Organism: Euzebya pacifica DY32-46, genome GCF_003344865.1 (Actinomycetota); 6 of 11 orthologous groups of one pathway present.

- ThiD, Hydroxymethylpyrimidine/phosphomethylpyrimidine kinase (COG0351; EC 2.7.1.49;EC 2.7.4.7): DVS28_RS17010 (WP_114592524.1, 280 aa)
- ThiS, Sulfur carrier protein ThiS (COG2104): DVS28_RS13730 (WP_216826026.1, 73 aa)
- ThiE, Thiamine monophosphate synthase (COG0352; EC 2.5.1.3): DVS28_RS13715 (WP_114591950.1, 219 aa)
- ThiG, Thiazole synthase ThiGH, ThiG subunit (COG2022; EC 2.8.1.10): DVS28_RS13725 (WP_114591952.1, 258 aa)
- ThiH, 2-iminoacetate synthase ThiH (COG1060; EC 4.1.99.19): DVS28_RS21730 (WP_114593333.1, 864 aa)
- ThiL, Thiamine monophosphate kinase (COG0611; EC 2.7.4.16): DVS28_RS17030 (WP_114592526.1, 328 aa)
Not found in this genome: ThiC (COG0422), ThiI (COG0301), ThiM (COG2145), ThiN (COG1564), ThiR (COG1992)

Pathway or system: Thiamine biosynthesis.
